Organism: Gluconobacter wancherniae NBRC 103581. Proteins placed by automatic annotation (unreviewed entries).

Sub-pathway: GMP from guanine
Step 1 of 1: hypoxanthine phosphoribosyltransferase (EC 2.4.2.8); xanthine phosphoribosyltransferase (EC 2.4.2.22). Genes: gpt (GWA01_13580, A0A511AZI3)
  GMP + diphosphate = guanine + 5-phospho-alpha-D-ribose 1-diphosphate [RHEA:25424]
  IMP + diphosphate = hypoxanthine + 5-phospho-alpha-D-ribose 1-diphosphate [RHEA:17973]
  XMP + diphosphate = xanthine + 5-phospho-alpha-D-ribose 1-diphosphate [RHEA:10800]

Pathway: GMP biosynthesis via salvage pathway (purine metabolism) in Gluconobacter wancherniae NBRC 103581.
